L-tryptophan biosynthesis in Halococcus hamelinensis 100A6

Class: Amino-acid biosynthesis. Proteins placed by automatic annotation (unreviewed entries).

Sub-pathway: L-tryptophan from chorismate
Step 1 of 5: anthranilate synthase (EC 4.1.3.27). Genes: trpE (C447_15746, M0LVW2), C447_11475 (M0M0C9)
  chorismate + L-glutamine = anthranilate + pyruvate + L-glutamate + H(+) [RHEA:21732]
Step 2 of 5: anthranilate phosphoribosyltransferase (EC 2.4.2.18). Genes: trpD (C447_15756, M0LRM9)
  N-(5-phospho-beta-D-ribosyl)anthranilate + diphosphate = 5-phospho-alpha-D-ribose 1-diphosphate + anthranilate [RHEA:11768]
Step 3 of 5: phosphoribosylanthranilate isomerase (EC 5.3.1.24). Genes: trpF (C447_15751, M0LRY8)
  N-(5-phospho-beta-D-ribosyl)anthranilate = 1-(2-carboxyphenylamino)-1-deoxy-D-ribulose 5-phosphate [RHEA:21540]
Step 4 of 5: indole-3-glycerol-phosphate synthase (EC 4.1.1.48). Genes: trpC (C447_07498, M0M0P7)
  1-(2-carboxyphenylamino)-1-deoxy-D-ribulose 5-phosphate + H(+) = (1S,2R)-1-C-(indol-3-yl)glycerol 3-phosphate + CO2 + H2O [RHEA:23476]
Step 5 of 5: tryptophan synthase (EC 4.2.1.20). Genes: trpB (C447_07503, M0M309), trpA (C447_07508, M0M3P0)
  (1S,2R)-1-C-(indol-3-yl)glycerol 3-phosphate + L-serine = D-glyceraldehyde 3-phosphate + L-tryptophan + H2O [RHEA:10532]

Not placed at a step:
Member: isochorismate synthase (EC 5.4.4.2). Genes: C447_15891 (M0LV61)
  chorismate = isochorismate [RHEA:18985]
